Lipoic acid metabolism - Candidatus Caldarchaeum subterraneum
KEGG pathway csu00785
Organism: Candidatus Caldarchaeum subterraneum (Prokaryotes > Archaea > Nitrososphaerota > Caldarchaeum)
Projected from a reference pathway through KEGG orthologs, so not all of it need apply to this organism.
Class: Metabolism > Metabolism of cofactors and vitamins

[Pyruvate oxidation, pyruvate => acetyl-CoA (module M00307, complete in this genome)]
(1) Pyruvate + Thiamin diphosphate => 2-(alpha-Hydroxyethyl)thiamine diphosphate. Pyruvate + Thiamin diphosphate <=> 2-(alpha-Hydroxyethyl)thiamine diphosphate + CO2 (R00014, EC 1.2.4.1). Catalysed by pyruvate dehydrogenase E1 component subunit alpha: CSUB_C0251, CSUB_C1350; pyruvate dehydrogenase E1 component subunit beta: CSUB_C1590.
(2) 2-(alpha-Hydroxyethyl)thiamine diphosphate + Enzyme N6-(lipoyl)lysine <=> [Dihydrolipoyllysine-residue acetyltransferase] S-acetyldihydrolipoyllysine + Thiamin diphosphate (R03270, EC 1.2.4.1). Catalysed by pyruvate dehydrogenase E1 component subunit alpha: CSUB_C0251, CSUB_C1350; pyruvate dehydrogenase E1 component subunit beta: CSUB_C1590.
(3) [Dihydrolipoyllysine-residue acetyltransferase] S-acetyldihydrolipoyllysine => Acetyl-CoA + Enzyme N6-(dihydrolipoyl)lysine. Acetyl-CoA + Enzyme N6-(dihydrolipoyl)lysine <=> CoA + [Dihydrolipoyllysine-residue acetyltransferase] S-acetyldihydrolipoyllysine (R02569, EC 2.3.1.12). Catalysed by pyruvate dehydrogenase E2 component (dihydrolipoyllysine-residue acetyltransferase): CSUB_C1263.
* Alternative to steps 1-3: Pyruvate => Acetyl-CoA. Pyruvate + CoA + NAD+ <=> Acetyl-CoA + CO2 + NADH + H+ (R00209, EC 1.2.1.104). Catalysed by pyruvate dehydrogenase E1 component subunit alpha: CSUB_C0251, CSUB_C1350; pyruvate dehydrogenase E1 component subunit beta: CSUB_C1590; dihydrolipoyl dehydrogenase: CSUB_C1589; pyruvate dehydrogenase E2 component (dihydrolipoyllysine-residue acetyltransferase): CSUB_C1263. Alternatively: 2 Reduced ferredoxin + Acetyl-CoA + CO2 + 2 H+ <=> 2 Oxidized ferredoxin + Pyruvate + CoA (R01196, EC 1.2.7.1). Catalysed by pyruvate ferredoxin oxidoreductase alpha subunit: CSUB_C0069, CSUB_C0742; pyruvate ferredoxin oxidoreductase beta subunit: CSUB_C0068, CSUB_C0743; pyruvate ferredoxin oxidoreductase delta subunit: CSUB_C0741; pyruvate ferredoxin oxidoreductase gamma subunit: CSUB_C0070, CSUB_C0740.
(4) Enzyme N6-(dihydrolipoyl)lysine <=> Enzyme N6-(lipoyl)lysine. Enzyme N6-(dihydrolipoyl)lysine + NAD+ <=> Enzyme N6-(lipoyl)lysine + NADH + H+ (R07618, EC 1.8.1.4). Catalysed by dihydrolipoyl dehydrogenase: CSUB_C1589.

[Lipoic acid biosynthesis, plants and bacteria, octanoyl-ACP => dihydrolipoyl-E2/H (module M00881, complete in this genome)]
(1) Octanoyl-[acp] => [Lipoyl-carrier protein E2]-N6-octanoyl-L-lysine. Octanoyl-[acp] + Lipoyl-carrier protein E2 <=> [Lipoyl-carrier protein E2]-N6-octanoyl-L-lysine + Acyl-carrier protein (R12427, EC 2.3.1.181). Catalysed by lipoyl(octanoyl) transferase: CSUB_C1588.
(2) [Lipoyl-carrier protein E2]-N6-octanoyl-L-lysine => Enzyme N6-(dihydrolipoyl)lysine. [Lipoyl-carrier protein E2]-N6-octanoyl-L-lysine + [Fe-S] cluster scaffold protein carrying a [4Fe-4S]2+ cluster + 2 S-Adenosyl-L-methionine + 2 Reduced [2Fe-2S] ferredoxin + 8 H+ <=> Enzyme N6-(dihydrolipoyl)lysine + [Fe-S] cluster scaffold protein + 2 Hydrogen sulfide + 4 Fe2+ + 2 L-Methionine + 2 5'-Deoxyadenosine + 2 Oxidized [2Fe-2S] ferredoxin (R12423, EC 2.8.1.8). Catalysed by lipoyl synthase: CSUB_C1591.
(3) From the substrate of step 1: Octanoyl-[acp] => [Glycine cleavage system H]-N6-octanoyl-L-lysine. Octanoyl-[acp] + Glycine cleavage system H <=> [Glycine cleavage system H]-N6-octanoyl-L-lysine + Acyl-carrier protein (R12428, EC 2.3.1.181). Catalysed by lipoyl(octanoyl) transferase: CSUB_C1588.
(4) [Glycine cleavage system H]-N6-octanoyl-L-lysine => Dihydrolipoylprotein. [Glycine cleavage system H]-N6-octanoyl-L-lysine + [Fe-S] cluster scaffold protein carrying a [4Fe-4S]2+ cluster + 2 S-Adenosyl-L-methionine + 2 Reduced [2Fe-2S] ferredoxin + 8 H+ <=> Dihydrolipoylprotein + [Fe-S] cluster scaffold protein + 2 Hydrogen sulfide + 4 Fe2+ + 2 L-Methionine + 2 5'-Deoxyadenosine + 2 Oxidized [2Fe-2S] ferredoxin (R12424, EC 2.8.1.8). Catalysed by lipoyl synthase: CSUB_C1591.

[Glycine cleavage system (module M00621, complete in this genome)]
(1) Glycine + Lipoylprotein <=> [Protein]-S8-aminomethyldihydrolipoyllysine + CO2 (R03425, EC 1.4.4.2). Catalysed by glycine cleavage system P protein (glycine dehydrogenase) subunit 1: CSUB_C1426; glycine cleavage system P protein (glycine dehydrogenase) subunit 2: CSUB_C1427.
(2) [Protein]-S8-aminomethyldihydrolipoyllysine + Tetrahydrofolate <=> Dihydrolipoylprotein + 5,10-Methylenetetrahydrofolate + Ammonia (R04125, EC 2.1.2.10). Catalysed by glycine cleavage system T protein (aminomethyltransferase): CSUB_C1428.
(3) Dihydrolipoylprotein <=> Lipoylprotein. Dihydrolipoylprotein + NAD+ <=> Lipoylprotein + NADH + H+ (R03815, EC 1.8.1.4). Catalysed by dihydrolipoyl dehydrogenase: CSUB_C1589.
(4) From the substrate of step 2: Glycine + Tetrahydrofolate => Ammonia + 5,10-Methylenetetrahydrofolate. Glycine + Tetrahydrofolate + NAD+ <=> 5,10-Methylenetetrahydrofolate + Ammonia + CO2 + NADH + H+ (R01221, EC 1.4.1.27). Catalysed by glycine cleavage system P protein (glycine dehydrogenase) subunit 1: CSUB_C1426; glycine cleavage system P protein (glycine dehydrogenase) subunit 2: CSUB_C1427; dihydrolipoyl dehydrogenase: CSUB_C1589; glycine cleavage system T protein (aminomethyltransferase): CSUB_C1428; glycine cleavage system H protein: CSUB_C0839, CSUB_C1435.

[Compounds on the reference map, across all species]
CO2; Ammonia; Pyruvate; Acetyl-CoA; 2-Oxoglutarate; Glycine; Thiamin diphosphate; Succinyl-CoA; Tetrahydrofolate; 3-Methyl-2-oxobutanoic acid; 5,10-Methylenetetrahydrofolate; 4-Methyl-2-oxopentanoate; 2-Oxoadipate; Glutaryl-CoA; 2-Methylpropanoyl-CoA; (S)-3-Methyl-2-oxopentanoic acid; [Protein]-S8-aminomethyldihydrolipoyllysine; Octanoyl-CoA; Lipoylprotein; Dihydrolipoate; 3-Methylbutanoyl-CoA; Dihydrolipoylprotein; 2-(alpha-Hydroxyethyl)thiamine diphosphate; 3-Carboxy-1-hydroxypropyl-ThPP; Octanoyl-[acp]; [Dihydrolipoyllysine-residue succinyltransferase] S-glutaryldihydrolipoyllysine; Octanoic acid; Enzyme N6-(lipoyl)lysine; Enzyme N6-(dihydrolipoyl)lysine; 3-Methyl-1-hydroxybutyl-ThPP; [Dihydrolipoyllysine-residue (2-methylpropanoyl)transferase] S-(3-methylbutanoyl)dihydrolipoyllysine; 2-Methyl-1-hydroxypropyl-ThPP; [Dihydrolipoyllysine-residue (2-methylpropanoyl)transferase] S-(2-methylpropanoyl)dihydrolipoyllysine; 2-Methyl-1-hydroxybutyl-ThPP; [Dihydrolipoyllysine-residue (2-methylpropanoyl)transferase] S-(2-methylbutanoyl)dihydrolipoyllysine; (S)-2-Methylbutanoyl-CoA; Lipoyl-AMP; (R)-Lipoate; [Dihydrolipoyllysine-residue succinyltransferase] S-succinyldihydrolipoyllysine; [Dihydrolipoyllysine-residue acetyltransferase] S-acetyldihydrolipoyllysine; [Glycine cleavage system H]-N6-octanoyl-L-lysine; [Lipoyl-carrier protein E2]-N6-octanoyl-L-lysine; Dihydrolipoyl-AMP; 4-Carboxy-1-hydroxybutyryl-ThPP

[Modules complete in this genome]
* Glycine cleavage system (M00621)
* Pyruvate oxidation, pyruvate => acetyl-CoA (M00307)
* Lipoic acid biosynthesis, plants and bacteria, octanoyl-ACP => dihydrolipoyl-E2/H (M00881)

[Related pathways]
* Citrate cycle (TCA cycle); Fatty acid biosynthesis; Glycine, serine and threonine metabolism; Valine, leucine and isoleucine degradation; Lysine degradation; Pyruvate metabolism
